A KEGG organism pathway
Organism: Akkermansia biwaensis (Prokaryotes > Bacteria > Verrucomicrobiota > Akkermansia)
Genes are placed on KEGG's reference pathway by orthology. The organism may not use every step.

## Reaction sequence 1 (genes listed for only part of it)
1. Acetyl-CoA + Oxaloacetate <=> Citrate. Citrate + CoA <=> Acetyl-CoA + H2O + Oxaloacetate (R00351, EC 2.3.3.5). Catalysed by 2-methylcitrate synthase: citZ (Abiwalacus_01720).
2. Citrate <=> cis-Aconitate. Citrate <=> cis-Aconitate + H2O (R01325, EC 4.2.1.3). Catalysed by aconitate hydratase A / 2-methylisocitrate dehydratase: citB (Abiwalacus_08830).
3. cis-Aconitate <=> Isocitrate. Isocitrate <=> cis-Aconitate + H2O (R01900, EC 4.2.1.3). Catalysed by aconitate hydratase A / 2-methylisocitrate dehydratase: citB.
4. Isocitrate => Glyoxylate. Reaction R00479. No gene is listed for this step.
5. Acetyl-CoA + Glyoxylate => (S)-Malate. Reaction R00472 or R00473 then R10612. No gene is listed for this step.
6. (S)-Malate <=> Oxaloacetate. (S)-Malate + NAD+ <=> Oxaloacetate + NADH + H+ (R00342, EC 1.1.1.37). Catalysed by malate dehydrogenase: mdh (Abiwalacus_03430).

## Reaction sequence 2 (genes listed for only part of it)
1. Propanoyl-CoA => (S)-Methylmalonyl-CoA. Reaction R01859. No gene is listed for this step.
2. (S)-Methylmalonyl-CoA => (R)-Methylmalonyl-CoA. (R)-Methylmalonyl-CoA <=> (S)-Methylmalonyl-CoA (R02765, EC 5.1.99.1). Catalysed by methylmalonyl-CoA/ethylmalonyl-CoA epimerase: mceE (Abiwalacus_17050).
3. (R)-Methylmalonyl-CoA <=> Succinyl-CoA (R00833, EC 5.4.99.2). Catalysed by methylmalonyl-CoA mutase: Abiwalacus_23790, Abiwalacus_23800.

## Further reactions
(2S)-Ethylmalonyl-CoA <=> (2R)-Ethylmalonyl-CoA (R09979, EC 5.1.99.1). Catalysed by methylmalonyl-CoA/ethylmalonyl-CoA epimerase: mceE.
2-Phosphoglycolate => Glycolate. 2-Phosphoglycolate + H2O <=> Glycolate + Orthophosphate (R01334, EC 3.1.3.18). Catalysed by phosphoglycolate phosphatase: Abiwalacus_03010, Abiwalacus_10620, Abiwalacus_17320.
Glycolate + Oxygen <=> Glyoxylate + Hydrogen peroxide (R00475, EC 1.1.3.15). Catalysed by glycolate dehydrogenase FAD-linked subunit: glcD-1 (Abiwalacus_02980).
Hydrogen peroxide => Oxygen. 2 Hydrogen peroxide <=> Oxygen + 2 H2O (R00009, EC 1.11.1.6). Catalysed by catalase: katA (Abiwalacus_13120), katE (Abiwalacus_21910).
Glycine => L-Serine. 5,10-Methylenetetrahydrofolate + Glycine + H2O <=> Tetrahydrofolate + L-Serine (R00945, EC 2.1.2.1). Catalysed by glycine hydroxymethyltransferase: Abiwalacus_01110.
Glycine => Ammonia. Glycine + Tetrahydrofolate + NAD+ <=> 5,10-Methylenetetrahydrofolate + Ammonia + CO2 + NADH + H+ (R01221, EC 1.4.1.27). Catalysed by glycine cleavage system P protein (glycine dehydrogenase): gcvP (Abiwalacus_14040); dihydrolipoyl dehydrogenase: lpdA2 (Abiwalacus_00450); glycine cleavage system T protein (aminomethyltransferase): gcvT (Abiwalacus_14060); glycine cleavage system H protein: gcvH (Abiwalacus_14050).
Glycolate => Glyoxylate. Glycolate + Acceptor <=> Glyoxylate + Reduced acceptor (R00476, EC 1.1.99.14). Catalysed by glycolate dehydrogenase FAD-linked subunit: glcD-1.
L-Glutamate => L-Glutamine. ATP + L-Glutamate + Ammonia <=> ADP + Orthophosphate + L-Glutamine (R00253, EC 6.3.1.2). Catalysed by glutamine synthetase: Abiwalacus_04860, Abiwalacus_12880.
4-Hydroxy-2-oxoglutarate <=> Pyruvate + Glyoxylate (R00470, EC 4.1.3.42). Catalysed by 2-dehydro-3-deoxyphosphogluconate aldolase / (4S)-4-hydroxy-2-oxoglutarate aldolase: Abiwalacus_19510.

Name of this pathway: Glyoxylate and dicarboxylate metabolism - Akkermansia biwaensis
KEGG pathway abiw00630
Class: Metabolism > Carbohydrate metabolism

## Modules complete in this genome
Glycine cleavage system (M00621)
